Lipoprotein biosynthesis (signal peptide cleavage) in Lautropia mirabilis ATCC 51599

Class: Protein modification. Proteins placed by automatic annotation (unreviewed entries).

Other members. Genes: lspA (HMPREF0551_0358, E7RTT9)
